MapMan bin: Photosynthesis > calvin cycle > ribulose-1,5-bisphosphat carboxylase/oxygenase (RuBisCo) activity > RuBisCo regulation > carboxy-D-arabinitol-1-phosphatase (CA1PP)
Species: Spirodela polyrhiza
Database: MapMan bin assignment (PLAZA 5.0)
Identifier: 1.2.1.3.4
Parent bin: Photosynthesis > calvin cycle > ribulose-1,5-bisphosphat carboxylase/oxygenase (RuBisCo) activity > RuBisCo regulation

Genes assigned to this bin (1):
- Spipo0G0009300
